A KEGG organism pathway
Organism: Pseudomonas mosselii (Prokaryotes > Bacteria > other Gammaproteobacteria > Pseudomonas)
Derived from the reference map by orthology, which does not show that the pathway is active here.
Only part of this genome's gene assignments is listed here.

## Reaction sequence 1 (genes listed for only part of it)
Step 1: 2-Oxoglutarate + Enzyme N6-(lipoyl)lysine => [Dihydrolipoyllysine-residue succinyltransferase] S-succinyldihydrolipoyllysine. 2-Oxoglutarate + Thiamin diphosphate <=> 3-Carboxy-1-hydroxypropyl-ThPP + CO2 (R00621, EC 1.2.4.2). Catalysed by 2-oxoglutarate dehydrogenase E1 component: CLJ08_04385. Then: 3-Carboxy-1-hydroxypropyl-ThPP + Enzyme N6-(lipoyl)lysine <=> [Dihydrolipoyllysine-residue succinyltransferase] S-succinyldihydrolipoyllysine + Thiamin diphosphate (R03316, EC 1.2.4.2). Catalysed by 2-oxoglutarate dehydrogenase E1 component: CLJ08_04385. Alternatively: 2-Oxoglutarate + Enzyme N6-(lipoyl)lysine <=> [Dihydrolipoyllysine-residue succinyltransferase] S-succinyldihydrolipoyllysine + CO2 (R01700, EC 1.2.4.2). Catalysed by 2-oxoglutarate dehydrogenase E1 component: CLJ08_04385.
Step 2: [Dihydrolipoyllysine-residue succinyltransferase] S-succinyldihydrolipoyllysine <=> Succinyl-CoA + Enzyme N6-(dihydrolipoyl)lysine. Succinyl-CoA + Enzyme N6-(dihydrolipoyl)lysine <=> CoA + [Dihydrolipoyllysine-residue succinyltransferase] S-succinyldihydrolipoyllysine (R02570, EC 2.3.1.61). Catalysed by 2-oxoglutarate dehydrogenase E2 component (dihydrolipoamide succinyltransferase): CLJ08_04380.
Step 3: Enzyme N6-(dihydrolipoyl)lysine <=> Enzyme N6-(lipoyl)lysine. Enzyme N6-(dihydrolipoyl)lysine + NAD+ <=> Enzyme N6-(lipoyl)lysine + NADH + H+ (R07618, EC 1.8.1.4). Catalysed by dihydrolipoyl dehydrogenase: lpdA (CLJ08_04375), lpdA (CLJ08_13080), lpdA (CLJ08_20260).
Step 4: Succinyl-CoA <=> Succinate. ATP + Succinate + CoA <=> ADP + Orthophosphate + Succinyl-CoA (R00405, EC 6.2.1.5). Catalysed by succinyl-CoA synthetase beta subunit: CLJ08_04370. Alternatively: Succinyl-CoA + Acetate <=> Acetyl-CoA + Succinate (R10343, EC 2.8.3.18). Catalysed by succinyl-CoA:acetate CoA-transferase: CLJ08_13630.
Step 5: Succinate <=> Fumarate. Quinone + Succinate <=> Hydroquinone + Fumarate (R02164, EC 1.3.5.1). Catalysed by succinate dehydrogenase iron-sulfur subunit: sdhB (CLJ08_04390); succinate dehydrogenase cytochrome b subunit: sdhC (CLJ08_04405); succinate dehydrogenase membrane anchor subunit: sdhD (CLJ08_04400).
Step 6: Fumarate <=> (S)-Malate. Reaction R01082.
Step 7: (S)-Malate => Oxaloacetate. (S)-Malate + NAD+ <=> Oxaloacetate + NADH + H+ (R00342, EC 1.1.1.37). Catalysed by malate dehydrogenase: CLJ08_01775. Alternatively: (S)-Malate + Quinone <=> Oxaloacetate + Hydroquinone (R00361, EC 1.1.5.4). Catalysed by malate dehydrogenase (quinone): mqo (CLJ08_08685), mqo (CLJ08_19345), mqo (CLJ08_21555), mqo (CLJ08_23655).

## Reaction sequence 2
Step 1: Pyruvate + Thiamin diphosphate => 2-(alpha-Hydroxyethyl)thiamine diphosphate. Pyruvate + Thiamin diphosphate <=> 2-(alpha-Hydroxyethyl)thiamine diphosphate + CO2 (R00014, EC 1.2.4.1). Catalysed by pyruvate dehydrogenase E1 component: aceE (CLJ08_14640).
Step 2: 2-(alpha-Hydroxyethyl)thiamine diphosphate + Enzyme N6-(lipoyl)lysine <=> [Dihydrolipoyllysine-residue acetyltransferase] S-acetyldihydrolipoyllysine + Thiamin diphosphate (R03270, EC 1.2.4.1). Catalysed by pyruvate dehydrogenase E1 component: aceE.
Step 3: [Dihydrolipoyllysine-residue acetyltransferase] S-acetyldihydrolipoyllysine <=> Acetyl-CoA + Enzyme N6-(dihydrolipoyl)lysine. Acetyl-CoA + Enzyme N6-(dihydrolipoyl)lysine <=> CoA + [Dihydrolipoyllysine-residue acetyltransferase] S-acetyldihydrolipoyllysine (R02569, EC 2.3.1.12). Catalysed by pyruvate dehydrogenase E2 component (dihydrolipoyllysine-residue acetyltransferase): aceF (CLJ08_14635).
- Alternative to steps 1-3: Pyruvate => Acetyl-CoA. Pyruvate + CoA + NAD+ <=> Acetyl-CoA + CO2 + NADH + H+ (R00209, EC 1.2.1.104). Catalysed by pyruvate dehydrogenase E1 component: aceE; dihydrolipoyl dehydrogenase: lpdA; pyruvate dehydrogenase E2 component (dihydrolipoyllysine-residue acetyltransferase): aceF.
Step 4: Enzyme N6-(dihydrolipoyl)lysine <=> Enzyme N6-(lipoyl)lysine. Reaction R07618 (lpdA), as in step 3 of reaction sequence 1.

## Reaction sequence 3 (genes listed for only part of it)
Step 1: Oxaloacetate + Acetyl-CoA <=> Citrate. Citrate + CoA <=> Acetyl-CoA + H2O + Oxaloacetate (R00351, EC 2.3.3.1, 2.3.3.5). Catalysed by citrate synthase: gltA (CLJ08_04410); 2-methylcitrate synthase: CLJ08_22545.
Step 2: Citrate <=> Isocitrate. Citrate <=> cis-Aconitate + H2O (R01325, EC 4.2.1.3). Catalysed by aconitate hydratase 2 / 2-methylisocitrate dehydratase: acnB (CLJ08_22565); aconitate hydratase A / 2-methylisocitrate dehydratase: acnA (CLJ08_21525). Then: Isocitrate <=> cis-Aconitate + H2O (R01900, EC 4.2.1.3). Catalysed by aconitate hydratase 2 / 2-methylisocitrate dehydratase: acnB; aconitate hydratase A / 2-methylisocitrate dehydratase: acnA. Alternatively: Citrate <=> Isocitrate (R01324, EC 4.2.1.3). Catalysed by aconitate hydratase 2 / 2-methylisocitrate dehydratase: acnB; aconitate hydratase A / 2-methylisocitrate dehydratase: acnA.
Step 3: Isocitrate => 2-Oxoglutarate. Reaction R01899 then R00268 or R00267 or R00709.

## Further reactions
- Oxaloacetate => Phosphoenolpyruvate. ATP + Oxaloacetate <=> ADP + Phosphoenolpyruvate + CO2 (R00341, EC 4.1.1.49). Catalysed by phosphoenolpyruvate carboxykinase (ATP): CLJ08_14040.
- Pyruvate => Oxaloacetate. ATP + Pyruvate + HCO3- <=> ADP + Orthophosphate + Oxaloacetate (R00344, EC 6.4.1.1). Catalysed by pyruvate carboxylase subunit A: CLJ08_13185; pyruvate carboxylase subunit B: oadA (CLJ08_13190).

The pathway described above: Citrate cycle (TCA cycle) - Pseudomonas mosselii
KEGG pathway pmol00020
Class: Metabolism > Carbohydrate metabolism

## Modules complete in this genome
- Citrate cycle, first carbon oxidation, oxaloacetate => 2-oxoglutarate (M00010)
- Citrate cycle, second carbon oxidation, 2-oxoglutarate => oxaloacetate (M00011)
- Gluconeogenesis, oxaloacetate => fructose-6P (M00003)
- Pyruvate oxidation, pyruvate => acetyl-CoA (M00307)
- Methylcitrate cycle (M00982)
